Organism: Actinidia chinensis
Source: MapMan bin assignment (PLAZA 5.0)

Genes assigned to this bin (2):
- Actinidia19811
- Actinidia24300

MapMan bin: Phytohormone action > gibberellin > perception and signal transduction > receptor protein (GID1)
Identifier: 11.6.2.1
Parent bin: Phytohormone action > gibberellin > perception and signal transduction
